A KEGG organism pathway
Organism: Thermotoga sp. RQ2 (Prokaryotes > Bacteria > Thermotogota > Thermotoga)
Projected from a reference pathway through KEGG orthologs, so not all of it need apply to this organism.

[Reactions]
* Ammonia => L-Glutamine. ATP + L-Glutamate + Ammonia <=> ADP + Orthophosphate + L-Glutamine (R00253, EC 6.3.1.2). Catalysed by glutamine synthetase: TRQ2_1837.
* L-Glutamate <=> Ammonia. L-Glutamate + NAD+ + H2O <=> 2-Oxoglutarate + Ammonia + NADH + H+ (R00243, EC 1.4.1.3). Catalysed by glutamate dehydrogenase (NAD(P)+): TRQ2_1790.
* L-Glutamate <=> Ammonia. L-Glutamate + NADP+ + H2O <=> 2-Oxoglutarate + Ammonia + NADPH + H+ (R00248, EC 1.4.1.13, 1.4.1.3). Catalysed by glutamate dehydrogenase (NAD(P)+): TRQ2_1790; glutamate synthase (NADPH) small chain: TRQ2_1304, TRQ2_1601.
* L-Glutamine => L-Glutamate. 2 L-Glutamate + NADP+ <=> L-Glutamine + 2-Oxoglutarate + NADPH + H+ (R00114, EC 1.4.1.13). Catalysed by glutamate synthase (NADPH) small chain: TRQ2_1304, TRQ2_1601.
* Hydroxylamine => Ammonia. Ammonia + NAD+ + H2O <=> Hydroxylamine + NADH + H+ (R00143, EC 1.7.99.1). Catalysed by hydroxylamine reductase: TRQ2_1643.

The pathway described above: Nitrogen metabolism - Thermotoga sp. RQ2
KEGG pathway trq00910
Class: Metabolism > Energy metabolism
